TAF1L: predicted functional interactions
Reactome functional interaction network. Organism: Homo sapiens.

- TAF1L has a predicted functional interaction (classifier score) with ACTL6A (0.92), ATAD2 (0.90), BRPF1 (0.90), ENY2 (0.90), KAT2A (0.95), MSL3 (0.92), SMARCA1 (0.92), SMARCA2 (0.91), SMARCC1 (0.89), SRCAP (0.92), TADA2A (0.92), TAF1 (0.97), TAF5L (0.90), TBPL1 (0.92), TCEA1 (0.91), TCEA2 (0.89), WDR5 (0.93).